Organism: Pseudolactococcus piscium. Proteins placed by automatic annotation (unreviewed entries).

Sub-pathway: UDP-N-acetyl-alpha-D-glucosamine from N-acetyl-alpha-D-glucosamine 1-phosphate
Step 1 of 1: UDP-N-acetylglucosamine diphosphorylase (EC 2.7.7.23); glucosamine-1-phosphate N-acetyltransferase (EC 2.3.1.157). Genes: glmU (RU86_GL001443, A0A2C8EIF5)
  N-acetyl-alpha-D-glucosamine 1-phosphate + UTP + H(+) = UDP-N-acetyl-alpha-D-glucosamine + diphosphate [RHEA:13509]
  alpha-D-glucosamine 1-phosphate + acetyl-CoA = N-acetyl-alpha-D-glucosamine 1-phosphate + CoA + H(+) [RHEA:13725]

Pathway: UDP-N-acetyl-alpha-D-glucosamine biosynthesis (nucleotide-sugar biosynthesis) in Pseudolactococcus piscium.
